# Protein translocation > chloroplast > thylakoid membrane Sec1 translocation system

Organism: Allium sativum
Source: MapMan bin assignment (PLAZA 5.0)

Protein translocation > chloroplast > thylakoid membrane Sec1 translocation system > component SecA1 (1):
Asa7G00128

Protein translocation > chloroplast > thylakoid membrane Sec1 translocation system > component SecY1 (1):
Asa4G03264

Protein translocation > chloroplast > thylakoid membrane Sec1 translocation system > component SecE1 (1):
Asa4G00712

Identifier: 23.1.5
Parent bin: Protein translocation > chloroplast
Child terms with annotated genes: Protein translocation > chloroplast > thylakoid membrane Sec1 translocation system > component SecA1 (1); Protein translocation > chloroplast > thylakoid membrane Sec1 translocation system > component SecY1 (1); Protein translocation > chloroplast > thylakoid membrane Sec1 translocation system > component SecE1 (1)
